Glutathione metabolism - Pelosinus sp. UFO1
KEGG pathway puf00480
Organism: Pelosinus sp. UFO1 (Prokaryotes > Bacteria > other Bacillota > Pelosinus)
Genes are placed on KEGG's reference pathway by orthology. The organism may not use every step.
Class: Metabolism > Metabolism of other amino acids

[Reactions]
5-Oxoproline => L-Glutamate. ATP + 5-Oxoproline + 2 H2O <=> ADP + Orthophosphate + L-Glutamate (R00251, EC 3.5.2.9). Catalysed by 5-oxoprolinase (ATP-hydrolysing) subunit A: UFO1_2735.
Glutathione => Glutathione disulfide. Hydrogen peroxide + 2 Glutathione <=> Glutathione disulfide + 2 H2O (R00274, EC 1.11.1.9). Catalysed by glutathione peroxidase: UFO1_0385, UFO1_4574.
Glutathione => Cys-Gly + L-Glutamate. Glutathione + H2O <=> Cys-Gly + L-Glutamate (R00494, EC 3.4.19.13). Catalysed by gamma-glutamyltranspeptidase / glutathione hydrolase: UFO1_1464.
Cys-Gly => Glycine + L-Cysteine. Cys-Gly + H2O <=> L-Cysteine + Glycine (R00899, EC 3.4.11.1). Catalysed by leucyl aminopeptidase: UFO1_2165.
Glutathione + L-Amino acid => (5-L-Glutamyl)-L-amino acid + Cys-Gly. Glutathione + L-Amino acid <=> Cys-Gly + (5-L-Glutamyl)-L-amino acid (R01262, EC 2.3.2.2). Catalysed by gamma-glutamyltranspeptidase / glutathione hydrolase: UFO1_1464.
R-S-Glutathione => R-S-Cysteinylglycine + L-Glutamate. R-S-Glutathione + H2O <=> R-S-Cysteinylglycine + L-Glutamate (R03916, EC 2.3.2.2). Catalysed by gamma-glutamyltranspeptidase / glutathione hydrolase: UFO1_1464.
R-S-Cysteinylglycine => S-Substituted L-cysteine + Glycine. R-S-Cysteinylglycine + H2O <=> S-Substituted L-cysteine + Glycine (R04951, EC 3.4.11.1). Catalysed by leucyl aminopeptidase: UFO1_2165.
NADP+ => NADPH. 6-Phospho-D-gluconate + NADP+ <=> D-Ribulose 5-phosphate + CO2 + NADPH + H+ (R01528, EC 1.1.1.44). Catalysed by 6-phosphogluconate dehydrogenase: UFO1_4433.
NADP+ => NADPH. beta-D-Glucose 6-phosphate + NADP+ <=> D-Glucono-1,5-lactone 6-phosphate + NADPH + H+ (R02736, EC 1.1.1.363, 1.1.1.49). Catalysed by glucose-6-phosphate 1-dehydrogenase: UFO1_0957.
L-Ornithine => Putrescine. L-Ornithine <=> Putrescine + CO2 (R00670, EC 4.1.1.17). Catalysed by ornithine decarboxylase: UFO1_4334.
Putrescine => Spermidine. S-Adenosylmethioninamine + Putrescine <=> 5'-Methylthioadenosine + Spermidine (R01920, EC 2.5.1.16). Catalysed by spermidine synthase: UFO1_3113.
Cadaverine => Aminopropylcadaverine. S-Adenosylmethioninamine + Cadaverine <=> 5'-Methylthioadenosine + Aminopropylcadaverine (R08359, EC 2.5.1.16). Catalysed by spermidine synthase: UFO1_3113.
